Pyridoxine 5'-phosphate biosynthesis in Streptomyces corchorusii

Class: Cofactor biosynthesis. Proteins placed by automatic annotation (unreviewed entries).

Sub-pathway: pyridoxine 5'-phosphate from D-erythrose 4-phosphate
Step 3 of 5: phosphoserine transaminase (EC 2.6.1.52). Genes: serC (AQJ11_26355, A0A101Q3R5)
  4-(phosphooxy)-L-threonine + 2-oxoglutarate = (R)-3-hydroxy-2-oxo-4-phosphooxybutanoate + L-glutamate [RHEA:16573]
  O-phospho-L-serine + 2-oxoglutarate = 3-phosphooxypyruvate + L-glutamate [RHEA:14329]
